One subsystem of AGORA2 Alistipes finegoldii DSM 17242, a genome-scale metabolic model of Alistipes finegoldii DSM 17242, version 2.01: 10 reactions and 20 genes.

- N,N-diacetylchitobiose + Water <-> 2 N-acetyl-D-glucosamine in the cytosol. Hexosaminidase (EC 3.2.1.52), encoded by g.27343.CDS.1663 or g.27343.CDS.1306 or g.27343.CDS.2120 or g.27343.CDS.1330 or g.27343.CDS.2792 or g.27343.CDS.1098 or g.27343.CDS.213 or g.27343.CDS.395 or g.27343.CDS.1609 or g.27343.CDS.3110 or g.27343.CDS.1639. MetaNetX MNXR5635.
- N-acetyl-D-glucosamine <-> N-acetyl-D-mannosamine in the cytosol. N-Acetylglucosamine 2-Epimerase (EC 5.1.3.8), encoded by g.27343.CDS.2813. KEGG R01207; MetaNetX MNXR95247.
- N-acetyl-D-glucosamine + Water -> Acetate + D-Glucosamine in the cytosol. N-Acetyl-D-glucosamine amidohydrolase, encoded by g.27343.CDS.429. MetaNetX MNXR5411.
- CDPglucose -> CDP-4-dehydro-6-deoxy-D-glucose + Water in the cytosol. CDPglucose 4,6-hydro-lyase (EC 4.2.1.45), encoded by g.27343.CDS.3072. MetaNetX MNXR15051.
- N-Acetyl-D-glucosamine 1-phosphate + proton + UTP -> Diphosphate + UDP-N-acetyl-alpha-D-glucosamine(2-) in the cytosol. UDP-N-Acetylglucosamine Diphosphorylase (EC 2.7.7.23), no gene assigned. MetaNetX MNXR105033.
- UDP-N-acetyl-alpha-D-glucosamine(2-) <-> UDP-N-acetyl-D-galactosamine(2-) in the cytosol. UDP-N-Acetylglucosamine 4-Epimerase (EC 5.1.3.7), encoded by g.27343.CDS.1007. MetaNetX MNXR55978.
- (R)-3-Hydroxytetradecanoyl-[acyl-carrier protein] + UDP-N-acetyl-alpha-D-glucosamine(2-) <-> acyl carrier protein + UDP-3-O-(3-hydroxytetradecanoyl)-N-acetylglucosamine in the cytosol. UDP-N-acetylglucosamine acyltransferase (EC 2.3.1.129), encoded by g.27343.CDS.758. MetaNetX MNXR38095.
- Phosphoenolpyruvate + UDP-N-acetyl-alpha-D-glucosamine(2-) <-> hydrogenphosphate + UDP-N-acetyl-3-O-(1-carboxyvinyl)-D-glucosamine in the cytosol. UDP-N-acetylglucosamine 1-carboxyvinyltransferase (EC 2.5.1.7), encoded by g.27343.CDS.1903. MetaNetX MNXR55980.
- D-Glucosamine 6-phosphate + Water -> D-Fructose 6-phosphate + Ammonium in the cytosol. Glucosamine-6-Phosphate Deaminase (EC 3.5.99.6), encoded by g.27343.CDS.2775 or g.27343.CDS.2365. Rhea 12175; KEGG R00765; MetaNetX MNXR99905.
- D-Fructose 6-phosphate + L-glutamine -> D-Glucosamine 6-phosphate + L-glutamate in the cytosol. Glutamine-Fructose-6-Phosphate Transaminase (EC 2.6.1.16), encoded by 679935.3.3016.peg. MetaNetX MNXR100107.

Genes: g.27343.CDS.2813, g.27343.CDS.429, g.27343.CDS.1663, g.27343.CDS.1306, g.27343.CDS.2120, g.27343.CDS.1330, g.27343.CDS.2792, g.27343.CDS.1098, g.27343.CDS.213, g.27343.CDS.395, g.27343.CDS.1609, g.27343.CDS.3110, g.27343.CDS.1639, g.27343.CDS.3072, g.27343.CDS.2775, g.27343.CDS.2365, 679935.3.3016.peg, g.27343.CDS.1007, g.27343.CDS.758, g.27343.CDS.1903

Subsystem: Aminosugar metabolism